Pathway: Nucleocytoplasmic transport - Citrus x clementina (clementine)
KEGG pathway cic03013
Organism: Citrus x clementina (clementine) (Eukaryotes > Plants > Eudicots > Rue family)
Genes are placed on KEGG's reference pathway by orthology. The organism may not use every step.
Class: Genetic Information Processing > Translation

Genes:
- CICLE_v10011725mg: hypothetical protein [K14320]
- CICLE_v10008517mg: hypothetical protein [K14321]
- CICLE_v10030923mg: hypothetical protein [K18723]
- CICLE_v10014975mg: hypothetical protein [K18655; EC 5.6.2.7]
- CICLE_v10025978mg: hypothetical protein [K14298]
- CICLE_v10027455mg: hypothetical protein [K14298]
- CICLE_v10000333mg: hypothetical protein [K14297]
- CICLE_v10024784mg: hypothetical protein [K14297]
- CICLE_v10018664mg: hypothetical protein [K14297]
- CICLE_v10014017mg: hypothetical protein [K14317]
- CICLE_v10030725mg: hypothetical protein [K14318]
- CICLE_v10004648mg: hypothetical protein [K14319]
- CICLE_v10019619mg: hypothetical protein [K14319]
- CICLE_v10002741mg: hypothetical protein [K10577]
- CICLE_v10026671mg: hypothetical protein [K10577]
- CICLE_v10000026mg: hypothetical protein [K14303]
- CICLE_v10007610mg: hypothetical protein [K14304]
- CICLE_v10016079mg: hypothetical protein [K14004]
- CICLE_v10026168mg: hypothetical protein [K14004]
- CICLE_v10027090mg: hypothetical protein [K14301]
- CICLE_v10014054mg: hypothetical protein [K14300]
- CICLE_v10021146mg: hypothetical protein [K14299]
- CICLE_v10008825mg: hypothetical protein [K14305]
- CICLE_v10019079mg: hypothetical protein [K14306]
- CICLE_v10025487mg: hypothetical protein [K14307]
- CICLE_v10031923mg: hypothetical protein [K14308]
- CICLE_v100072441m: hypothetical protein [K14310]
- CICLE_v10027667mg: hypothetical protein [K14311]
- CICLE_v10014036mg: hypothetical protein [K14312]
- CICLE_v10004294mg: hypothetical protein [K14309]
- CICLE_v10026016mg: hypothetical protein [K14313]
- CICLE_v100237131m: hypothetical protein [K14315]
- CICLE_v10018026mg: hypothetical protein [K14314]
- CICLE_v10012116mg: hypothetical protein [K20724]
- CICLE_v10006542mg: hypothetical protein [K09291]
- CICLE_v10020090mg: hypothetical protein [K14295]
- CICLE_v10011496mg: hypothetical protein [K15042]
- CICLE_v10023883mg: hypothetical protein [K14293]
- CICLE_v10018814mg: hypothetical protein [K14293]
- CICLE_v10011045mg: hypothetical protein [K14293]
- CICLE_v10027778mg: hypothetical protein [K18752]
- CICLE_v10018728mg: hypothetical protein [K15436]
- CICLE_v10014134mg: hypothetical protein [K15436]
- CICLE_v10030583mg: hypothetical protein [K20221]
- CICLE_v10014097mg: hypothetical protein [K20222]
- CICLE_v10018600mg: hypothetical protein [K20222]
- CICLE_v100187402m: hypothetical protein [K20223]
- CICLE_v10030592mg: hypothetical protein [K20224]
- CICLE_v10010971mg: hypothetical protein [K25201]
- CICLE_v10020324mg: hypothetical protein [K13151]
- CICLE_v100187642m: hypothetical protein [K14290]
- CICLE_v10018709mg: hypothetical protein [K18423]
- CICLE_v100248092m: hypothetical protein [K14288]
- CICLE_v100185681m: hypothetical protein [K25203]
- CICLE_v10000072mg: hypothetical protein [K14289]
- CICLE_v100001492m: hypothetical protein [K18460]
- CICLE_v10009427mg: hypothetical protein [K07936]
- CICLE_v10009426mg: hypothetical protein [K07936]
- CICLE_v10028446mg: hypothetical protein [K03231]
- CICLE_v10028445mg: hypothetical protein [K03231]
- CICLE_v10028443mg: hypothetical protein [K03231]
- CICLE_v10033471mg: hypothetical protein [K03231]
- CICLE_v10009210mg: hypothetical protein [K14291]
- CICLE_v100142372m: hypothetical protein [K12882]
- CICLE_v10016365mg: hypothetical protein [K12883]
- CICLE_v10011515mg: hypothetical protein [K07562]
- CICLE_v10010249mg: hypothetical protein [K07562]
- CICLE_v10016808mg: hypothetical protein [K12876]
- CICLE_v10022690mg: hypothetical protein [K12877]
- CICLE_v10031706mg: hypothetical protein [K13025; EC 5.6.2.7]
- CICLE_v10025009mg: hypothetical protein [K12875]
- CICLE_v10022649mg: hypothetical protein [K14324]
- CICLE_v10020284mg: hypothetical protein [K14325]
- CICLE_v10001338mg: hypothetical protein [K13114]
- CICLE_v10032532mg: hypothetical protein [K12881]
- CICLE_v10012530mg: hypothetical protein [K12881]
- CICLE_v10029160mg: hypothetical protein [K12881]
- CICLE_v10012354mg: hypothetical protein [K12881]
- CICLE_v10018539mg: hypothetical protein [K14327]
- CICLE_v10000901mg: hypothetical protein [K14328]
- CICLE_v10019695mg: hypothetical protein [K14328]
- CICLE_v10008383mg: hypothetical protein [K12812; EC 5.6.2.7]
- CICLE_v10030390mg: hypothetical protein [K13171]
- CICLE_v10002345mg: hypothetical protein [K14294]
- CICLE_v10000631mg: hypothetical protein [K12878]
- CICLE_v10014076mg: hypothetical protein [K12879]
- CICLE_v10000290mg: hypothetical protein [K13174]
- CICLE_v10021949mg: hypothetical protein [K13176]
- CICLE_v10008971mg: hypothetical protein [K12880]
